Secondary metabolism > phenolics > flavonoid biosynthesis > dihydroflavonols
Ananas comosus, MapMan bin assignment (PLAZA 5.0)

Identifier: 9.2.2.5
Parent bin: Secondary metabolism > phenolics > flavonoid biosynthesis
Child terms with annotated genes: Secondary metabolism > phenolics > flavonoid biosynthesis > dihydroflavonols > flavonoid 3'-hydroxylase (1); Secondary metabolism > phenolics > flavonoid biosynthesis > dihydroflavonols > flavanone 3-hydroxylase (1)

Secondary metabolism > phenolics > flavonoid biosynthesis > dihydroflavonols > flavonoid 3'-hydroxylase (1):
Aco003885

Secondary metabolism > phenolics > flavonoid biosynthesis > dihydroflavonols > flavanone 3-hydroxylase (1):
- Aco018609
